Polypeptide chain elongation in Flavobacterium croceum DSM 17960

Class: Protein biosynthesis. Proteins placed by automatic annotation (unreviewed entries).

Other members. Genes: efp (Q361_10694, A0A2S4N8K7)
